MapMan bin: Lipid metabolism > fatty acid biosynthesis > mitochondrial fatty acid synthase (mtFAS) system > malonyl-CoA synthetase (mtMCS)
Species: Triticum aestivum
Database: MapMan bin assignment (PLAZA 5.0)
Identifier: 5.1.5.3
Parent bin: Lipid metabolism > fatty acid biosynthesis > mitochondrial fatty acid synthase (mtFAS) system

Genes assigned to this bin (3):
- LOC123062128 (probable CoA ligase CCL8)
- LOC123079242 (probable CoA ligase CCL8)
- LOC123070852 (probable CoA ligase CCL8)
